Alternate Carbon Metabolism in Stenotrophomonas pictorum JCM 9942
Subsystem of EMBL GEMs Stenotrophomonas pictorum JCM 9942, a genome-scale metabolic model of Stenotrophomonas pictorum JCM 9942. It holds 47 reactions and 28 genes.
The model file names no subsystems; reactions are grouped by the subsystem or pathway that their identifiers have in BiGG, VMH, KEGG or MetaCyc, so a group may be only a fragment of its pathway.

- H+ + NADH + 2-Dehydro-D-gluconate → D-Gluconate + NAD+ in the cytosol. 2-dehydro-D-gluconate reductase (NADH), encoded by WP_054659340.1.
- 5-Dehydro-D-gluconate + H+ + NADPH ⇌ D-Gluconate + NADP+ in the cytosol. 5-dehydro-D-gluconate reductase (EC 1.1.1.69), encoded by WP_054659419.1.
- H+ + NADPH + 2-Dehydro-D-gluconate → D-Gluconate + NADP+ in the cytosol. 2-dehydro-D-gluconate reductase (NADPH) (EC 1.1.1.215), encoded by WP_054659340.1.
- D-Ribulose 5-phosphate ⇌ D-Arabinose 5-phosphate in the cytosol. Arabinose-5-phosphate isomerase (EC 5.3.1.13), no gene assigned.
- ATP + CoA + Propionate (n-C3:0) → ADP + Phosphate + Propanoyl-CoA in the cytosol. Acetate-CoA ligase (ADP-forming) (EC 6.2.1.13), encoded by WP_054658385.1 or WP_083468440.1.
- H2O + Oxaloacetate + Propanoyl-CoA → 2-Methylcitrate + CoA + H+ in the cytosol. 2-methylcitrate synthase (EC 2.3.3.5), encoded by WP_054660170.1.
- 2-Methylcitrate → Cis-2-Methylaconitate + H2O in the cytosol. 2-methylcitrate dehydratase (EC 4.2.1.79), no gene assigned.
- Cis-2-Methylaconitate + H2O ⇌ Methylisocitrate in the cytosol. 2-methylisocitrate dehydratase (EC 4.2.1.99), encoded by WP_054656739.1 or WP_054656742.1.
- Methylisocitrate ⇌ Pyruvate + Succinate in the cytosol. Methylisocitrate lyase (EC 4.1.3.30), no gene assigned.
- 2-Oxobutanoate + CoA + Ferredoxin (oxidized form 4:2) ⇌ CO2 + H+ + Propanoyl-CoA + Ferredoxin (reduced form 4:2) in the cytosol. Pyruvate synthase, no gene assigned.
- (S)-3-Methyl-2-oxopentanoate + CoA + Ferredoxin (oxidized form 4:2) ⇌ CO2 + H+ + 2-Methylbutanoyl-CoA + Ferredoxin (reduced form 4:2) in the cytosol. 3-methyl-2-oxopentanoate dehydrogenase (ferredoxin), no gene assigned.
- N-acetylmuramate 6-phosphate + H2O → N-Acetyl-D-glucosamine 6-phosphate + D-Lactate in the cytosol. N-acetylmuramate 6-phosphate hydrolase (EC 4.2.1.126), no gene assigned.
- Adenosine + H2O → Adenine + D-Ribose in the cytosol. Adenosine hydrolase (EC 3.2.2.8), encoded by WP_054657076.1.
- ATP + D-Ribose → ADP + H+ + Alpha-D-Ribose 5-phosphate in the cytosol. Ribokinase (EC 2.7.1.15), encoded by WP_054657288.1.
- Alpha-D-Ribose 1-phosphate ⇌ Alpha-D-Ribose 5-phosphate in the cytosol. Phosphopentomutase (EC 5.4.2, 5.4.2.2, 5.4.2.7), encoded by WP_054657492.1.
- D-Glyceraldehyde + H+ + NADH ⇌ Glycerol + NAD+ in the cytosol. Alcohol dehydrogenase (glycerol) (EC 1.1.1.72), encoded by WP_054658050.1.
- Acetaldehyde + H2O + NAD+ → Acetate + 2 H+ + NADH in the cytosol. Aldehyde dehydrogenase (acetaldehyde, NAD) (EC 1.2.1.5), encoded by WP_054660143.1.
- D Arabinose ⇌ D-Ribulose in the cytosol. L-fucose isomerase (EC 5.3.1.3), encoded by WP_054657361.1.
- H2O + Cyclic diguanosine monophosphate → H+ + 5-Phosphoguanylyl(3->5)guanosine in the cytosol. 3,5-cyclic-nucleotide phosphodiesterase, encoded by WP_054656736.1 or WP_054658413.1 or WP_054660035.1 or WP_083468361.1.
- Cytidine + H2O → Cytosine + D-Ribose in the cytosol. Cytidine hydrolase (EC 3.2.2.8), encoded by WP_054657076.1.
- Diacetylchitobiose-6-phosphate + H2O → N-Acetyl-D-glucosamine + N-Acetyl-D-glucosamine 6-phosphate in the cytosol. Diacetylchitobiose-6-phosphate hydrolase, no gene assigned.
- 2-Dehydro-3-deoxy-D-gluconate + ATP → 2-Dehydro-3-deoxy-D-gluconate 6-phosphate + ADP + H+ in the cytosol. 2-dehydro-3-deoxygluconokinase (EC 2.7.1.45), no gene assigned.
- D-tartrate → H2O + Oxaloacetate in the cytosol. D(-)-tartrate dehydratase (EC 4.2.1.81), encoded by WP_054660459.1.
- Formyl-CoA + Oxalate ⇌ Formate + Oxalyl-CoA in the cytosol. Formyl-CoA Transferase (EC 2.8.3.16), encoded by WP_083468545.1.
- Beta D-Galactose → D-Galactose in the periplasm. Aldose-1-epimerase (EC 5.1.3.3), encoded by WP_054658482.1.
- Glycolate + Ubiquinone-8 → Glyoxylate + Ubiquinol-8 in the cytosol. Glycolate oxidase, no gene assigned.
- ATP + D-Mannose → ADP + H+ + D-Mannose 6-phosphate in the cytosol. Hexokinase (D-mannose:ATP) (EC 2.7.1.7), no gene assigned.
- D-Mannose 1-phosphate ⇌ D-Mannose 6-phosphate in the cytosol. Phosphomannomutase (EC 5.4.2.8), encoded by WP_054657492.1.
- Hydroxypyruvate ⇌ 2-Hydroxy-3-oxopropanoate in the cytosol. Hydroxypyruvate isomerase (EC 5.3.1.22), no gene assigned.
- 2-Hydroxy-3-oxopropanoate + H+ + NADH ⇌ (R)-Glycerate + NAD+ in the cytosol. Tartronate semialdehyde reductase (EC 1.1.1.60), no gene assigned.
- H+ + Hydroxypyruvate + NADH → (R)-Glycerate + NAD+ in the cytosol. Hydroxypyruvate reductase (NADH) (EC 1.1.1.81), encoded by WP_054659340.1.
- H+ + Hydroxypyruvate + NADPH → (R)-Glycerate + NADP+ in the cytosol. Hydroxypyruvate reductase (NADPH) (EC 1.1.1.81), encoded by WP_054659340.1.
- Acetyl-CoA + Hexanoate (n-C6:0) → Acetate + Hexanoyl-CoA (n-C6:0CoA) in the cytosol. Acetyl-CoA:hexanoate-CoA transferase (EC 2.8.3.8), no gene assigned.
- H2O + L-Lactaldehyde + NAD+ → 2 H+ + L-Lactate + NADH in the cytosol. Lactaldehyde dehydrogenase (EC 1.2.1.22), encoded by WP_054658050.1.
- H+ + L-Lactaldehyde + NADH ⇌ (S)-Propane-1,2-diol + NAD+ in the cytosol. Lacaldehyde reductase (S-propane-1,2-diol forming) (EC 1.1.1.77), no gene assigned.
- D-Glucose 1-phosphate ⇌ D-Glucose 6-phosphate in the cytosol. Phosphoglucomutase (EC 5.4.2.5), encoded by WP_054657492.1 or WP_054660698.1.
- D-Glucose 6-phosphate + UDPglucose → H+ + Alpha,alpha'-Trehalose 6-phosphate + UDP in the cytosol. Alpha,alpha-trehalose-phosphate synthase (UDP-forming) (EC 2.4.1.15), encoded by WP_054658492.1.
- H2O + Alpha,alpha'-Trehalose 6-phosphate → Phosphate + Trehalose in the cytosol. Trehalose-phosphatase (EC 3.1.3.12), encoded by WP_054658492.1 or WP_054658494.1 or WP_080354539.1.
- H2O + Trehalose → 2 D-Glucose in the cytosol. Alpha,alpha-trehalase (EC 3.2.1.28), no gene assigned.
- D-Glucose ⇌ D-Fructose in the cytosol. Xylose isomerase (EC 5.3.1.5), no gene assigned.
- ATP + D-Fructose → ADP + D-Fructose 6-phosphate + H+ in the cytosol. Hexokinase (D-fructose:ATP) (EC 2.7.1.4), encoded by WP_083468626.1.
- UDPglucose ⇌ UDPgalactose in the cytosol. UDPglucose 4-epimerase (EC 5.1.3.2), no gene assigned.
- H2O + Uridine → D-Ribose + Uracil in the cytosol. Uridine hydrolase (EC 3.2.2.3), encoded by WP_054657076.1.
- Gamma-glutamyl-gamma-butyraldehyde + H2O + NADP+ ⇌ Gamma-glutamyl-gamma aminobutyric acid + 2 H+ + NADPH in the cytosol. Gamma-glutamyl-gamma aminobutyric acid dehydrogenase (EC 1.2.1.-), no gene assigned.
- Gamma-glutamyl-gamma aminobutyric acid + H2O → 4-Aminobutanoate + L-Glutamate in the cytosol. Gamma-glutamyl-gamma-aminobutyric acid hydrolase (EC 3.5.1.94), encoded by WP_054657119.1.
- ATP + L-Glutamate + Putrescine → ADP + Gamma-glutamyl-putrescine + H+ + Phosphate in the cytosol. Gamma glutamyl putrescine synthase (EC 6.3.1.11), encoded by WP_054657121.1.
- Gamma-glutamyl-putrescine + H2O + O2 → Gamma-glutamyl-gamma-butyraldehyde + Hydrogen peroxide + Ammonium in the cytosol. Gamma glutamyl putrescine oxidase, encoded by WP_054657117.1.

Genes: WP_054659340.1, WP_054659419.1, WP_054658385.1, WP_083468440.1, WP_054657076.1, WP_054658050.1, WP_054660143.1, WP_054657361.1, WP_054656736.1, WP_054658413.1, WP_054660035.1, WP_083468361.1, WP_054660459.1, WP_083468545.1, WP_054658482.1, WP_054657119.1, WP_054657117.1, WP_054657121.1, WP_083468626.1, WP_054660170.1, WP_054656739.1, WP_054656742.1, WP_054657492.1, WP_054660698.1, WP_054657288.1, WP_054658492.1, WP_054658494.1, WP_080354539.1